Pathway: Methane metabolism - Vulcanimicrobium alpinum
KEGG pathway vab00680
Organism: Vulcanimicrobium alpinum (Prokaryotes > Bacteria > Vulcanimicrobiota > Vulcanimicrobium)
The steps and any description are KEGG's general ones. This genome's genes are matched to them by orthology.
Class: Metabolism > Energy metabolism

Methane is metabolized principally by methanotrophs and methanogens in the global carbon cycle. Methanotrophs consume methane as the only source of carbon, while methanogens produce methane as a metabolic byproduct. Methylotrophs, which are microorganisms that can obtain energy for growth by oxidizing one-carbon compounds, such as methanol and methane, are situated between methanotrophs and methanogens. Methanogens can obtain energy for growth by converting a limited number of substrates to methane under anaerobic conditions. Three types of methanogenic pathways are known: CO2 to methane, methanol to methane, and acetate to methane. Methanogens use 2-mercaptoethanesulfonate (CoM; coenzyme M) as the terminal methyl carrier in methanogenesis and have four enzymes for CoM biosynthesis. Coenzyme B-Coenzyme M heterodisulfide reductase (Hdr), requiring for the final reaction steps of methanogenic pathway, is divided into two types: cytoplasmic HdrABC in most methanogens and membrane-bound HdrED in Methanosarcina species. In methanotrophs and methyltrophs methane is oxidized to form formaldehyde, which is at the diverging point for further oxidation to CO2 for energy source and assimilation for biosynthesis. There are three pathways that convert formaldehyde to C2 or C3 compounds: serine pathway, ribulose monophosphate pathway, and xylulose monophosphate pathway. The first two pathways are found in prokaryotes and the third is found in yeast. As a special case of methylotrophs, various amines can be used as carbon sources in trimethylamine metabolism.

Reactions
Glycine => L-Serine. 5,10-Methylenetetrahydrofolate + Glycine + H2O <=> Tetrahydrofolate + L-Serine (R00945, EC 2.1.2.1). Catalysed by glycine hydroxymethyltransferase: glyA (WPS_34500).
L-Serine => Hydroxypyruvate. L-Serine + Glyoxylate <=> Hydroxypyruvate + Glycine (R00588, EC 2.6.1.45). Catalysed by alanine-glyoxylate transaminase / serine-glyoxylate transaminase / serine-pyruvate transaminase: WPS_34300.
2-Phospho-D-glycerate <=> Phosphoenolpyruvate. 2-Phospho-D-glycerate <=> Phosphoenolpyruvate + H2O (R00658, EC 4.2.1.11). Catalysed by enolase 1/2/3: eno (WPS_30610).
Phosphoenolpyruvate => Oxaloacetate. Orthophosphate + Oxaloacetate <=> H2O + Phosphoenolpyruvate + CO2 (R00345, EC 4.1.1.31). Catalysed by phosphoenolpyruvate carboxylase: ppc (WPS_26910).
Acetate <=> Acetyl-CoA. ATP + Acetate + CoA <=> AMP + Diphosphate + Acetyl-CoA (R00235, EC 6.2.1.1). Catalysed by acetyl-CoA synthetase: WPS_04340, WPS_09960, WPS_22430.
(2R)-O-Phospho-3-sulfolactate => (2R)-3-Sulfolactate. (2R)-O-Phospho-3-sulfolactate + H2O <=> (2R)-3-Sulfolactate + Orthophosphate (R05789, EC 3.1.3.71). Catalysed by 2-phosphosulfolactate phosphatase: comB (WPS_15560).
(2R)-3-Sulfolactate => 3-Sulfopyruvate. (2R)-3-Sulfolactate + NAD+ <=> 3-Sulfopyruvate + NADH + H+ (R07136, EC 1.1.1.337). Catalysed by L-2-hydroxycarboxylate dehydrogenase (NAD+): WPS_25360, WPS_25370.
Glycerone phosphate <=> D-Fructose 1,6-bisphosphate. D-Fructose 1,6-bisphosphate <=> Glycerone phosphate + D-Glyceraldehyde 3-phosphate (R01068, EC 4.1.2.13). Catalysed by fructose-bisphosphate aldolase, class I: WPS_33790; fructose-bisphosphate aldolase, class I: fbaB (WPS_22740).
D-Fructose 1,6-bisphosphate => D-Fructose 6-phosphate. D-Fructose 1,6-bisphosphate + H2O <=> D-Fructose 6-phosphate + Orthophosphate (R00762, EC 3.1.3.11). Catalysed by fructose-1,6-bisphosphatase II: glpX (WPS_08110).
D-Fructose 6-phosphate => D-Fructose 1,6-bisphosphate. ATP + D-Fructose 6-phosphate <=> ADP + D-Fructose 1,6-bisphosphate (R00756, EC 2.7.1.11). Catalysed by ATP-dependent phosphofructokinase / diphosphate-dependent phosphofructokinase: pfp (WPS_18780).
3-Phospho-D-glycerate => 3-Phosphonooxypyruvate. 3-Phospho-D-glycerate + NAD+ <=> 3-Phosphonooxypyruvate + NADH + H+ (R01513, EC 1.1.1.95). Catalysed by D-3-phosphoglycerate dehydrogenase / 2-oxoglutarate reductase: WPS_33760.
L-Serine => 5,10-Methylenetetrahydromethanopterin. L-Serine + 5,6,7,8-Tetrahydromethanopterin <=> 5,10-Methylenetetrahydromethanopterin + Glycine + H2O (R09099, EC 2.1.2.1). Catalysed by glycine hydroxymethyltransferase: glyA.
2-Phospho-D-glycerate <=> 3-Phospho-D-glycerate (R01518, EC 5.4.2.11, 5.4.2.12). Catalysed by 2,3-bisphosphoglycerate-independent phosphoglycerate mutase: gpmI (WPS_29840); 2,3-bisphosphoglycerate-dependent phosphoglycerate mutase: WPS_18850.
Formate => CO2. Formate + NAD+ <=> H+ + CO2 + NADH (R00519, EC 1.17.1.9). Catalysed by formate dehydrogenase major subunit: WPS_01320; formate dehydrogenase iron-sulfur subunit: WPS_01330.
